EMBL GEMs Chryseobacterium angstadtii KM, a genome-scale metabolic model of Chryseobacterium angstadtii KM: subsystems with one or two reactions
The model file names no subsystems; reactions are grouped by the subsystem or pathway that their identifiers have in BiGG, VMH, KEGG or MetaCyc, so a group may be only a fragment of its pathway.

- 2-Oxoglutarate + H+ + Isochorismate -> 2-Succinyl-6-hydroxy-2,4-cyclohexadiene-1-carboxylate + CO2 + Pyruvate in the cytosol. 2 succinyl 6 hydroxy 2 4 cyclohexadiene 1 carboxylate synthase (EC 2.2.1.9, 2.5.1.64, 4.1.1.71), encoded by WP_048505330.1.
Subsystem: Ubiquinone and other terpenoid-quinone biosynthesis

- Coenzyme A + 3-Oxoadipyl-CoA -> Acetyl-CoA + Succinyl-CoA in the cytosol. 3-oxoadipyl-CoA thiolase (EC 2.3.1.174), encoded by WP_048504648.1.
Subsystem: Benzoate degradation

- 4-Aminobutanal + H2O + Nicotinamide adenine dinucleotide phosphate -> 4-Aminobutanoate + 2 H+ + Nicotinamide adenine dinucleotide phosphate - reduced in the cytosol. 4-Aminobutyraldehyde:NAD+ oxidoreductase (EC 1.2.1.3), encoded by WP_048505696.1.
Subsystem: Urea cycle and metabolism of amino groups

- (S)-2-Acetolactate + H+ -> CO2 + R Acetoin in the cytosol. Acetolactate decarboxylase (EC 4.1.1.5), encoded by WP_048507552.1.
Subsystem: Carbohydrate Metabolism

- ATP + Coenzyme A + Propionate (n-C3:0) -> AMP + Propanoyl-CoA + Diphosphate in the cytosol. Acetyl-CoA synthase (propionate) (EC 6.2.1.17), encoded by WP_048507310.1.
Subsystem: Propanoate metabolism

- Nicotinamide adenine dinucleotide phosphate + R Acetoin -> H+ + Nicotinamide adenine dinucleotide phosphate - reduced + Diacetyl in the cytosol. Acetoin dehydrogenase, encoded by WP_048507529.1.
- CO2 + H2O <-> H+ + Bicarbonate in the cytosol. HCO3 equilibration reaction (EC 4.2.1.1), encoded by WP_048504890.1 or WP_048504892.1 or WP_048504893.1 (can also be spontaneous).
Subsystem: Butanoate metabolism

- ATP + Deoxycytidine -> ADP + DCMP + H+ in the cytosol. Deoxycytidine kinase (EC 2.7.1.145, 2.7.1.213, 2.7.1.74), encoded by WP_048506618.1.
Subsystem: Nucleotides and nucleic acids

- DAMP + DATP <-> 2 DADP in the cytosol. Adenylate kinase (d form), encoded by WP_048506217.1.
- ATP + H+ + Sulfate -> Adenosine 5'-phosphosulfate + Diphosphate in the cytosol. Sulfate adenylyltransferase (EC 2.7.7.4), encoded by WP_048505137.1 and WP_048505584.1.
Subsystem: Nucleotides

- 5-amino-1-(5-phospho-D-ribosyl)imidazole + CO2 <-> 5-amino-1-(5-phospho-D-ribosyl)imidazole-4-carboxylate + H+ in the cytosol. Phosphoribosylaminoimidazole carboxylase (EC 4.1.1.21), encoded by WP_047453694.1 and WP_048506230.1.
Subsystem: IMP Biosynthesis

- Nicotinamide adenine dinucleotide + Dihydrolipoamide -> H+ + Nicotinamide adenine dinucleotide - reduced + Lipoamide in the cytosol. Pyruvate dehydrogenase (dihydrolipoamide dehydrogenase) reversible (EC 1.8.1.4), encoded by WP_048506834.1.
- 2-Oxoglutarate + H+ + Lipoamide <-> CO2 + S Succinyldihydrolipoamide in the cytosol. Oxoglutarate dehydrogenase (lipoamide) (EC 1.2.4.2), no gene assigned.
Subsystem: TCA cycle

- D-Glyceraldehyde + H+ + Nicotinamide adenine dinucleotide phosphate - reduced -> Glycerol + Nicotinamide adenine dinucleotide phosphate in the cytosol. Alcohol dehydrogenase  glycerol  NADP (EC 1.1.1.72), encoded by WP_048508945.1.
- D-Glyceraldehyde + H2O + Nicotinamide adenine dinucleotide -> (R)-Glycerate + 2 H+ + Nicotinamide adenine dinucleotide - reduced in the cytosol. D-Glyceraldehyde dehydrogenase (EC 1.2.1.3), encoded by WP_048505696.1 or WP_048506892.1.
Subsystem: Glycerolipid metabolism

- Hydrogen peroxide + Methanol -> Formaldehyde + 2 H2O in the cytosol. Peroxidase (multiple substrates) (EC 1.11.1.7), encoded by WP_048506019.1.
- Formaldehyde + H2O + Nicotinamide adenine dinucleotide -> Formate + 2 H+ + Nicotinamide adenine dinucleotide - reduced in the cytosol. Aldehyde dehydrogenase  formaldehyde  NAD (EC 1.2.1.46), encoded by WP_083997482.1.
Subsystem: Redox Metabolism

- H2O + Nicotinamide adenine dinucleotide + Indole 3 acetaldehyde -> 2 H+ + Nicotinamide adenine dinucleotide - reduced + Indole 3 acetate in the cytosol. Aldehyde dehydrogenase (indole-3-acetaldehyde, NAD) (EC 1.2.1.3), encoded by WP_048506892.1.
- 2-Oxoglutarate + L-Tryptophan <-> L-Glutamate + Indolepyruvate in the cytosol. Tryptophan transaminase (EC 2.6.1.27), encoded by WP_048505342.1 or WP_048506722.1 or WP_048507047.1 or WP_048507777.1.
Subsystem: Tryptophan metabolism

- Allantoin [extracellular space] + H+ [extracellular space] <-> Allantoin [cytosol] + H+ [cytosol]. Allantoin transport in via proton symport, no gene assigned.
- ATP + Deoxyadenosine -> ADP + DAMP + H+ in the cytosol. Deoxyadenosine kinase (EC 2.7.1.76), encoded by WP_048506618.1.
Subsystem: Purine metabolism

- 199 H2O + Amylose (n=300 repeat units, alpha-1,4-glc) -> 100 D-Glucose + 100 Maltose in the extracellular space. Amylose hydrolysis by alpha-1,4-amylase, encoded by WP_048507366.1.
Subsystem: Starch metabolism

- Chorismate + Ammonium -> Anthranilate + H+ + H2O + Pyruvate in the cytosol. Anthranilate synthase 2 (EC 4.1.3.27), encoded by WP_048507433.1 and WP_048507434.1.
Subsystem: Phenylalanine, tyrosine and tryptophan biosynthesis

- L-Arabinose + H+ + Nicotinamide adenine dinucleotide phosphate - reduced <-> Nicotinamide adenine dinucleotide phosphate + L Arabinitol in the cytosol. Arabinose reductase (EC 1.1.1.2, 1.1.1.21), encoded by WP_048508844.1.
- H2O + Formamide -> Formate + Ammonium in the cytosol. FORAMD (EC 3.5.1.49), no gene assigned.
Subsystem: Carbohydrates and related molecules

- L-Arginine + H2O -> Ornithine + Urea in the cytosol. Arginase (EC 3.5.3.1), encoded by WP_048506859.1.
Subsystem: Urea cycle/amino group metabolism

- Betaine aldehyde + H2O + Nicotinamide adenine dinucleotide phosphate -> Glycine betaine + 2 H+ + Nicotinamide adenine dinucleotide phosphate - reduced in the cytosol. Betaine-aldehyde dehydrogenase (EC 1.2.1.8), encoded by WP_048507183.1.
Subsystem: Alternate Carbon and Nitrogen source, Amines and Polyamines Metabolism

- Phosphate + Cellobiose <-> D-Glucose 1-phosphate + D-Glucose in the cytosol. Cellobiose phosphorylase (EC 2.4.1.20), encoded by WP_048506510.1.
Subsystem: Cellulose Metabolism

- 2 H2O + Cyanophycin (multi-Larginyl-poli [L--aspartic acid]) polimer (n+2) -> L-Arginine + L-Aspartate + Cyanophycin (multi-Larginyl-poli [L--aspartic acid]) polimer (n) in the cytosol. Cyanophycinase, encoded by WP_048507160.1.
- L-Arginine + L-Aspartate + 2 ATP + Cyanophycin (multi-Larginyl-poli [L--aspartic acid]) polimer (n) -> 2 ADP + 2 H+ + 2 Phosphate + Cyanophycin (multi-Larginyl-poli [L--aspartic acid]) polimer (n+2) in the cytosol. Cyanophycin sinthetase, encoded by WP_048506873.1.
Subsystem: cyanophycin metabolism

- 2-Dehydro-3-deoxy-D-gluconate [extracellular space] + H+ [extracellular space] <-> 2-Dehydro-3-deoxy-D-gluconate [cytosol] + H+ [cytosol]. 2-dehydro-3-deoxy-D-gluconate transport via proton symport, reversible, no gene assigned.
Subsystem: Secondary transporters

- Dihydroneopterin -> Glycolaldehyde + 2 Amino 4 hydroxy 6 hydroxymethyl 7 8 dihydropteridine in the cytosol. Dihydroneopterin aldolase, encoded by WP_048506077.1.
- 4-Aminobenzoate + 2 Amino 4 hydroxy 6 hydroxymethyl 7 8 dihydropteridine -> Dihydropteroate + H2O in the cytosol. Dihydropteroate synthase, encoded by WP_048506047.1.
Subsystem: Folate biosynthesis

- (S)-Dihydroorotate + Menaquinone 6 <-> Orotate + Menaquinol 6 in the cytosol. DHORD3 (EC 1.3.3.1), encoded by WP_048504976.1.
Subsystem: UTP/CTP de novo Synthesis

- Coenzyme A + 2 H2O + 1,2-Dihydroxy-1,2-dihydrophenylacetyl-CoA -> (3S)-3-Hydroxyadipyl-CoA + Acetyl-CoA + H+ + H2 in the cytosol. 1,2-Dihydroxy-1,2-dihydrophenylacetyl-CoA Hydratase/Isomerase/Ketothiolase complex, encoded by WP_048504643.1 and WP_048504648.1 and WP_048504652.1.
Subsystem: Phenylacetyl-CoA pathway

- Farnesyl diphosphate + 7 Isopentenyl diphosphate -> 7 Diphosphate + All trans Decaprenyl diphosphate in the cytosol. Decaprenyl synthase (EC 2.5.1.91), encoded by WP_048505623.1.
- Isopentenyl diphosphate + All trans Decaprenyl diphosphate -> Diphosphate + Undecaprenyl diphosphate in the cytosol. Undecaprenyl-diphosphate synthase, encoded by WP_048505623.1.
Subsystem: Polyprenyl Metabolism

- 3 H+ + Malonyl-CoA + 2 Nicotinamide adenine dinucleotide phosphate - reduced + Octadecanoate (n-C18:0) -> CO2 + Coenzyme A + H2O + 2 Nicotinamide adenine dinucleotide phosphate + Arachidic acid in the cytosol. FAS200, no gene assigned.
Subsystem: Fatty Acid Metabolism

- Formate [cytosol] + 2 Ferricytochrome c6 [periplasm] -> CO2 [cytosol] + H+ [cytosol] + 2 Ferrocytochrome c6 [periplasm]. Formate Dehydrogenase (ferrocytochrome c6) (periplasm), encoded by WP_048504608.1.
- Glyoxylate + H2O + Nicotinamide adenine dinucleotide -> 2 H+ + Nicotinamide adenine dinucleotide - reduced + Oxalate in the cytosol. Glyoxylate oxidase, encoded by WP_048505696.1.
Subsystem: Glyoxylate and dicarboxylate metabolism

- 2 Fe3+ [extracellular space] + Ubiquinol [cytosol] -> 2 Fe2+ [extracellular space] + 2 H+ [extracellular space] + Ubiquinone [cytosol]. Quinon:iron(III) oxidoreductase, no gene assigned.
- 3 H+ [cytosol] + Nicotinamide adenine dinucleotide - reduced [cytosol] + Ubiquinone [cytosol] -> Nicotinamide adenine dinucleotide [cytosol] + 2 H+ [extracellular space] + Ubiquinol [cytosol]. NADH dehydrogenase, encoded by WP_048508763.1.
Subsystem: Energy Metabolism

- Flavin adenine dinucleotide oxidized [cytosol] + D-Gluconate [periplasm] <-> Flavin adenine dinucleotide reduced [cytosol] + 2-Dehydro-D-gluconate [periplasm]. GADktpp (EC 1.1.99.3), no gene assigned.
Subsystem: Glycolysis

- Alpha-D-Galactose 1-phosphate + H+ + UTP <-> Diphosphate + UDPgalactose in the cytosol. Galactose 1 phosphate uridylyltransferase (EC 2.7.7.64), encoded by WP_048505666.1.
- H2O + Raffinose -> D-Galactose + Sucrose in the cytosol. Raffinose galactohydrolase (EC 3.2.1.22), encoded by WP_048506145.1.
Subsystem: Galactose metabolism

- 5,6,7,8-Tetrahydrofolate + S Aminomethyldihydrolipoylprotein -> 5,10-Methylenetetrahydrofolate + Ammonium + Dihydrolipolprotein in the cytosol. Glycine cleavage complex (EC 2.1.2.10), encoded by WP_048507400.1 or (WP_048504593.1 and WP_048507400.1).
Subsystem: One carbon pool by folate

- 3 H2O + Beta-1,3/1,4-glucan (Barley, n=4, Glc beta1->3,4 Glc) -> 4 D-Glucose in the cytosol. Glucan hydrolysis by beta-1,4- and beta-1,3 glucosidase, encoded by WP_048506436.1 or WP_048506485.1 or WP_048507606.1.
- 5 H2O + Beta-1,3/1,4-glucan (Barley, n=6, Glc beta1->3,4 Glc) -> 6 D-Glucose in the cytosol. Glucan hydrolysis by beta-1,4- and beta-1,3 glucosidase, encoded by WP_048506436.1 or WP_048506485.1 or WP_048507606.1.
Subsystem: Glucan Metabolism

- 1124 H2O + Glycogen (n=1500 repeat units) (glc alpha 1,4/6 glc) -> 750 D-Glucose + 375 Maltose in the extracellular space. Glycogen hydrolysis by samylases, encoded by WP_048507366.1.
Subsystem: Glycogen Metabolism

- 2 Reduced glutathione + Hydrogen peroxide -> Oxidized glutathione + 2 H2O in the cytosol. Glutathione peridoxase (EC 1.11.1.9), encoded by WP_048506971.1.
- ATP + 2 H2O + 5-Oxoproline -> ADP + L-Glutamate + H+ + Phosphate in the cytosol. 5-Oxoproline amidohydrolase (ATP-hydrolysing) (ir) (EC 3.5.2.9), no gene assigned.
Subsystem: Glutathione metabolism

- Hydroxymethylglutaryl CoA -> Acetoacetate + Acetyl-CoA in the cytosol. Hydroxymethylglutaryl-CoA lyase (EC 4.1.3.4), encoded by WP_048505130.1.
Subsystem: Terpenoid backbone biosynthesis

- Acetyl-CoA + 20 H+ + 7 Malonyl-CoA + 14 Nicotinamide adenine dinucleotide phosphate - reduced -> 7 CO2 + 8 Coenzyme A + 6 H2O + Hexadecanoate (n-C16:0) + 14 Nicotinamide adenine dinucleotide phosphate in the cytosol. B-ketoacyl synthetase (palmitate, n-C16:0) (EC 2.3.1.85), encoded by WP_048504970.1 and WP_048507669.1.
Subsystem: Fatty acid elongation

- Menaquinol 8 + 2 Pyruvate + Dihydrolipoyl carrier protein LarG <-> 2 D-Lactate + Menaquinone 8 + Lipoyl carrier protein LarG in the cytosol. Lactate dehydrogenase, no gene assigned.
Subsystem: Anaplerotic Pathway

- H2O + Laminaribiose -> 2 D-Glucose in the cytosol. Laminaribiase, encoded by WP_048506436.1 or WP_048506485.1.
- 14 H2O + Laminarin (n=30 repeat units, beta -1,3 glc) -> 15 Laminaribiose in the extracellular space. Laminarinase (extracellular), encoded by WP_048507606.1.
Subsystem: Laminarine Metabolism

- GTP + H+ + D-Mannose 1-phosphate -> GDP-D-mannose + Diphosphate in the cytosol. Mannose 1 phosphate guanylyltransferase (EC 2.7.7.13), encoded by WP_048504926.1.
Subsystem: Fructose and mannose metabolism

- H+ + 5,10-Methylenetetrahydrofolate + 2 Nicotinamide adenine dinucleotide - reduced + Ferredoxin (oxidized form 4:2) <-> 5-Methyltetrahydrofolate + 2 Nicotinamide adenine dinucleotide + Ferredoxin (reduced form 4:2) in the cytosol. 5,10-methylenetetrahydrofolate reductase (Ferredoxin) Electron bifurcating, no gene assigned.
Subsystem: Wood Ljungadhl Pathway

- H+ + Nicotinamide adenine dinucleotide - reduced + Menaquinone 7 -> Nicotinamide adenine dinucleotide + Menaquinol 7 in the cytosol. NADH dehydrogenase  Menaquinone 7  no proton, encoded by WP_048506099.1.
- 2 H+ [cytosol] + Nitrate [cytosol] + Menaquinol 7 [cytosol] -> H2O [cytosol] + Nitrite [cytosol] + 2 H+ [extracellular space] + Menaquinone 7 [cytosol]. Nitrate reductase, no gene assigned.
Subsystem: Membrane bioenergetics

- H+ + Nicotinamide adenine dinucleotide phosphate - reduced + Menaquinone 6 -> Nicotinamide adenine dinucleotide phosphate + Menaquinol 6 in the cytosol. NADPHQR, encoded by WP_048508851.1.
Subsystem: Respiratory chain

- H+ + Nicotinate + 5-Phospho-alpha-D-ribose 1-diphosphate -> Nicotinate D-ribonucleotide + Diphosphate in the cytosol. NAPRTase (EC 2.4.2.11), encoded by WP_048504786.1.
Subsystem: Nicotinate and nicotinamide metabolism

- H+ + Ammonia <-> Ammonium in the cytosol. Ammomnium proton dissociation, spontaneous (no gene).
Subsystem: Other

- ATP + H2O -> ADP + H+ + Phosphate in the cytosol. Nucleoside-triphosphatase (ATP) (EC 3.6.4.9), encoded by WP_048504943.1 or WP_048505789.1 or WP_048507563.1.
- ATP + H2O -> ADP + H+ + Phosphate in the cytosol. ATP maintenance requirement (EC 3.6.1.15, 3.6.1.3, 3.6.1.5), spontaneous (no gene).
Subsystem: Biomass and maintenance functions

- Nitrate + Reduced thioredoxin -> H2O + Nitrite + Oxidized thioredoxin in the cytosol. NTRARz, encoded by WP_048507593.1.
Subsystem: Nitrite metabolism

- DTDP-L-rhamnose + Undecaprenyl diphospho N-acetyl-glucosamine -> DTDP + H+ + Rhamanosyl-N-acetylglucosamyl-undecaprenyl diphosphate in the cytosol. Rhamnosyltransferase (LPS O16 antigen biosynthesis), encoded by WP_048508883.1.
Subsystem: Arabinogalactan biosynthesis

- H+ + Oxalate -> CO2 + Formate in the cytosol. Oxalate decarboxylase (EC 4.1.1.2), encoded by WP_048508391.1.
Subsystem: Photorespiration/Glyoxylate Degredation

- H2 + O2 + Phenylacetyl-CoA -> 1,2-Dihydroxy-1,2-dihydrophenylacetyl-CoA in the cytosol. Phenylacetyl-CoA oxygenase/reductase, encoded by (WP_034725794.1 and WP_048504655.1 and WP_048504656.1 and WP_048504657.1 and WP_048504658.1) or (WP_034725794.1 and WP_048504655.1 and WP_048504656.1 and WP_048504657.1 and WP_048507703.1).
Subsystem: Phenylalanine metabolism

- ATP + Diphosphate -> ADP + Inorganic triphosphate in the cytosol. Polyphosphate kinase, encoded by WP_048505790.1 or WP_048505909.1.
- ATP + Phosphate -> ADP + Diphosphate in the cytosol. Polyphosphate kinase, encoded by WP_048505790.1 or WP_048505909.1.
Subsystem: Respiration

- O2 + Pyridoxine -> Hydrogen peroxide + Pyridoxal in the cytosol. Pyridoxine oxidase (EC 1.4.3.5), encoded by WP_048505972.1 or WP_048507394.1.
Subsystem: Vitamin B6 metabolism

- 2 Hydrogen peroxide + Pyridoxamine -> 2 H2O + Ammonium + 0.5 O2 + Pyridoxal in the cytosol. Pyridoxal oxidase (EC 1.4.3.5), encoded by WP_048505972.1.
Subsystem: Pyridoxine Metabolism

- H2O + Raffinose -> D-Fructose + Melibiose in the periplasm. Raffinose hydrolase (EC 3.2.1.26), no gene assigned.
Subsystem: Alternate Carbon source

- Succinate [cytosol] + Fumarate [extracellular space] <-> Fumarate [cytosol] + Succinate [extracellular space]. Succinate:fumarate antiporter, encoded by WP_048506763.1.
Subsystem: FUM transport

- 4 H+ + 3 Nicotinamide adenine dinucleotide phosphate - reduced + Sulfite -> 3 H2O + Hydrogen sulfide + 3 Nicotinamide adenine dinucleotide phosphate in the cytosol. Sulfite reductase  NADPH2 (EC 1.8.1.2), encoded by WP_048505132.1 or WP_048505133.1.
Subsystem: Phosphate and sulfur

- DTDP-L-rhamnose + Nicotinamide adenine dinucleotide phosphate <-> DTDP-4-dehydro-6-deoxy-L-mannose + H+ + Nicotinamide adenine dinucleotide phosphate - reduced in the cytosol. DTDP-4-dehydrorhamnose reductase (EC 1.1.1.133), encoded by WP_048505530.1.
Subsystem: Lipopolysaccharide biosynthesis

- Hydrogen peroxide + Reduced thioredoxin -> 2 H2O + Oxidized thioredoxin in the cytosol. Hydrogen peroxide reductase (thioredoxin) (EC 1.11.1.16), encoded by (WP_027374941.1 and WP_048505181.1) or (WP_048505181.1 and WP_048505751.1).
Subsystem: Cofactor and Prosthetic Group Metabolism

- H2O + Thiamin -> 4-Amino-5-hydroxymethyl-2-methylpyrimidine + 4-Methyl-5-(2-hydroxyethyl)-thiazole + H+ in the cytosol. Thiaminase (EC 3.5.99.2), encoded by WP_048508877.1.
Subsystem: Thiamine metabolism

- H2O + UDP-N-acetyl-D-glucosamine -> N-Acetyl-D-mannosamine + H+ + UDP in the cytosol. UDP-N-acetyl-D-glucosamine 2-epimerase (Hydrolysis) (EC 5.1.3.7), encoded by WP_048506150.1.
Subsystem: Aminosugar metabolism